Riboflavin metabolism in Ignicoccus hospitalis KIN4/I
Subsystem of KBase model GCF_000017945.1, a genome-scale metabolic model of Ignicoccus hospitalis KIN4/I. It holds 9 reactions and 4 genes.
The model file names no subsystems; reactions are grouped by the subsystem or pathway that their identifiers have in BiGG, VMH, KEGG or MetaCyc, so a group may be only a fragment of its pathway.

1. D-ribulose 5-phosphate formate-lyase (L-3,4-dihydroxybutan-2-one 4-phosphate-forming) (rxn05040_c0), EC 4.1.99.12
   D-Ribulose5-phosphate -> Formate + H+ + 3-4-dihydroxy-2-butanone4-phosphate  (cytosol)
   Genes: IGNI_RS02180

2. 5-amino-6-(D-ribitylamino)uracil butanedionetransferase (rxn03080_c0), EC 2.5.1.78
   4--1-D-Ribitylamino-5-aminouracil + 3-4-dihydroxy-2-butanone4-phosphate <-> 2 H2O + Phosphate + H+ + 6-7-Dimethyl-8--1-D-ribityllumazine  (cytosol)
   Genes: ribH

3. 6,7-Dimethyl-8-(1-D-ribityl)lumazine:6,7-dimethyl-8-(1-D-ribityl)lumazine 2,3-butanediyltransferase (rxn00048_c0), EC 2.5.1.9
   H+ + 2 6-7-Dimethyl-8--1-D-ribityllumazine -> Riboflavin + 4--1-D-Ribitylamino-5-aminouracil  (cytosol)
   Genes: ribC

4. ATP:riboflavin 5'-phosphotransferase (rxn00392_c0), EC 2.7.1.26
   ATP + Riboflavin -> ADP + FMN + H+  (cytosol)

5. FAD nucleotidohydrolase (rxn00121_c0), EC 3.6.1.18, 3.6.1.9
   AMP + FMN + 2 H+ -> H2O + FAD  (cytosol)

6. 5-amino-6-(5-phosphoribitylamino)uracil:NADP+ 1'-oxidoreductase (rxn02474_c0), EC 1.1.1.193
   NADP + 5-Amino-6--5-phosphoribitylaminouracil <-> NADPH + H+ + 5-Amino-6--5-phosphoribosylaminouracil  (cytosol)
   Genes: IGNI_RS04915

7. GTP 7,8-8,9-dihydrolase (diphosphate-forming) (rxn00300_c0), EC 3.5.4.25
   3 H2O + GTP -> PPi + Formate + 3 H+ + 2,5-Diamino-6-(5'-phosphoribosylamino)-4-pyrimidineone  (cytosol)

8. 2,5-Diamino-6-hydroxy-4-(5-phosphoribosylamino)-pyrimidine 2-aminohydrolase (rxn02475_c0), EC 3.5.4.26
   H2O + H+ + 2,5-Diamino-6-(5'-phosphoribosylamino)-4-pyrimidineone -> NH3 + 5-Amino-6--5-phosphoribosylaminouracil  (cytosol)
   Genes: IGNI_RS04915

9. pyrimidine phosphatase (rxn05039_c0), EC 3.1.3.-, 3.1.3.104
   H2O + 5-Amino-6--5-phosphoribitylaminouracil -> Phosphate + 4--1-D-Ribitylamino-5-aminouracil  (cytosol)

Genes: IGNI_RS02180, ribH, ribC, IGNI_RS04915